Reactions with no subsystem in Naumovozyma castellii (part 19 of 19)
Subsystem of ecModel_batch_improved (Yeast-Species-GEMs, ec_Naumovozyma_castellii_GEM), a genome-scale metabolic model of Naumovozyma castellii. It holds 3468 reactions and 634 genes.

- H2O + cytidine 2'-phosphate -> cytidine + phosphate in the cytoplasm. alkaline phosphatase (EC 3.1.3.-), no gene assigned. NOTES: added after the Biolog update (PR #149); rhea:37351;cytidine 2'-phosphate_P Source
- H+ [extracellular] + cytidine 2'-phosphate [extracellular] -> H+ [cytoplasm] + cytidine 2'-phosphate [cytoplasm]. Cytidine- 2'- Monophosphate transport in via proton symport, no gene assigned. NOTES: added after the Biolog update (PR #149); seed:rxn05724;cytidine 2'-phosphate_P Source
- H+ [cytoplasm] + cytidine 2'-phosphate [cytoplasm] -> H+ [extracellular] + cytidine 2'-phosphate [extracellular]. Cytidine- 2'- Monophosphate transport in via proton symport (reversible), no gene assigned. NOTES: added after the Biolog update (PR #149); seed:rxn05724;cytidine 2'-phosphate_P Source
- H2O + 2',3'-cyclic UMP -> H+ + uridine 2'-phosphate in the cytoplasm. cyclic phosphodiesterase (EC 3.1.4.37), no gene assigned. NOTES: added after the Biolog update (PR #149); rhea:37239;2',3'-cyclic UMP_P Source
- H+ [extracellular] + 2',3'-cyclic UMP [extracellular] -> H+ [cytoplasm] + 2',3'-cyclic UMP [cytoplasm]. 2',3'-Cyclic UMP transport in via proton symport, no gene assigned. NOTES: added after the Biolog update (PR #149); seed:rxn11402;2',3'-cyclic UMP_P Source
- H+ [cytoplasm] + 2',3'-cyclic UMP [cytoplasm] -> H+ [extracellular] + 2',3'-cyclic UMP [extracellular]. 2',3'-Cyclic UMP transport in via proton symport (reversible), no gene assigned. NOTES: added after the Biolog update (PR #149); seed:rxn11402;2',3'-cyclic UMP_P Source
- H2O + 3-sulfino-L-alanine -> L-alanine + sulphite in the cytoplasm. 3-Sulfino-L-alanine 4-carboxy-lyase (EC 3.13.1.-), no gene assigned. NOTES: added after the Biolog update (PR #149); rhea:28278;3-sulfino-L-alanine_S Source
- H+ [extracellular] + 3-sulfino-L-alanine [extracellular] -> H+ [cytoplasm] + 3-sulfino-L-alanine [cytoplasm]. 3-Sulfino-L-alanine transport via proton antiport, no gene assigned. NOTES: added after the Biolog update (PR #149); seed:rxn12567;3-sulfino-L-alanine_S Source
- H+ [cytoplasm] + 3-sulfino-L-alanine [cytoplasm] -> H+ [extracellular] + 3-sulfino-L-alanine [extracellular]. 3-Sulfino-L-alanine transport via proton antiport (reversible), no gene assigned. NOTES: added after the Biolog update (PR #149); seed:rxn12567;3-sulfino-L-alanine_S Source
- H2O + 3'-AMP -> adenosine + phosphate in the cytoplasm. adenosine 3'-phosphate phosphohydrolase (EC 3.1.3.6), no gene assigned. NOTES: added after the Biolog update (PR #149); rhea:27898;3'-AMP_P Source
- 3'-AMP [extracellular] -> 3'-AMP [cytoplasm]. 3AMP transport via diffusion (extracellular to periplasm), no gene assigned. NOTES: added after the Biolog update (PR #149); seed:rxn07973;3'-AMP_P Source
- 3'-AMP [cytoplasm] -> 3'-AMP [extracellular]. 3AMP transport via diffusion (extracellular to periplasm) (reversible), no gene assigned. NOTES: added after the Biolog update (PR #149); seed:rxn07973;3'-AMP_P Source
- H2O + 6-O-alpha-D-glucopyranosyl-D-fructofuranose -> D-fructose + D-glucose in the cytoplasm. alpha-glucosidase (EC 3.2.1.20), no gene assigned. NOTES: added after the Biolog update (PR #149); sabiork:11700;6-O-alpha-D-glucopyranosyl-D-fructofuranose_C Source
- H+ [extracellular] + 6-O-alpha-D-glucopyranosyl-D-fructofuranose [extracellular] -> H+ [cytoplasm] + 6-O-alpha-D-glucopyranosyl-D-fructofuranose [cytoplasm]. Palatinose transport in via proton symport, no gene assigned. NOTES: added after the Biolog update (PR #149); seed:rxn05629;6-O-alpha-D-glucopyranosyl-D-fructofuranose_C Source
- H+ [cytoplasm] + 6-O-alpha-D-glucopyranosyl-D-fructofuranose [cytoplasm] -> H+ [extracellular] + 6-O-alpha-D-glucopyranosyl-D-fructofuranose [extracellular]. Palatinose transport in via proton symport (reversible), no gene assigned. NOTES: added after the Biolog update (PR #149); seed:rxn05629;6-O-alpha-D-glucopyranosyl-D-fructofuranose_C Source
- H+ [extracellular] + 5-dehydro-D-gluconate [extracellular] -> H+ [cytoplasm] + 5-dehydro-D-gluconate [cytoplasm]. 5-Dehydro-D-gluconate transport via proton symport, no gene assigned. NOTES: added after the Biolog update (PR #149); rhea:28819;5-dehydro-D-gluconate_C Source
- H+ [cytoplasm] + 5-dehydro-D-gluconate [cytoplasm] -> H+ [extracellular] + 5-dehydro-D-gluconate [extracellular]. 5-Dehydro-D-gluconate transport via proton symport (reversible), no gene assigned. NOTES: added after the Biolog update (PR #149); rhea:28819;5-dehydro-D-gluconate_C Source
- H2O + Ala-Asp -> L-aspartate + L-alanine in the vacuole. dipeptidase (EC 3.4.13.18), no gene assigned. NOTES: added after the Biolog update (PR #149); rhea:37267;Ala-Asp_N Source
- H+ [extracellular] + Ala-Asp [extracellular] -> H+ [cytoplasm] + Ala-Asp [cytoplasm]. ala-L-asp-L transport via proton symport, encoded by G0VHB5_NAUCC or G0V5Z0_NAUCC. NOTES: added after the Biolog update (PR #149); seed:rxn12628;Ala-Asp_N Source
- H+ [cytoplasm] + Ala-Asp [cytoplasm] -> H+ [vacuole] + Ala-Asp [vacuole]. ala-L-asp-L transport via proton symport, no gene assigned. NOTES: added after the Biolog update (PR #149); seed:rxn12628;Ala-Asp_N Source
- H+ [vacuole] + Ala-Asp [vacuole] -> H+ [cytoplasm] + Ala-Asp [cytoplasm]. ala-L-asp-L transport via proton symport (reversible), no gene assigned. NOTES: added after the Biolog update (PR #149); seed:rxn12628;Ala-Asp_N Source
- H+ [cytoplasm] + Ala-Asp [cytoplasm] -> H+ [extracellular] + Ala-Asp [extracellular]. ala-L-asp-L transport via proton symport (reversible), encoded by G0VHB5_NAUCC or G0V5Z0_NAUCC. NOTES: added after the Biolog update (PR #149); seed:rxn12628;Ala-Asp_N Source
- H2O + 2',3'-cyclic CMP -> H+ + cytidine 2'-phosphate in the cytoplasm. cyclic phosphodiesterase (EC 3.1.4.37), no gene assigned. NOTES: added after the Biolog update (PR #149); rhea:41956;cytidine 2'-phosphate_P Source
- H+ [extracellular] + 2',3'-cyclic CMP [extracellular] -> H+ [cytoplasm] + 2',3'-cyclic CMP [cytoplasm]. 2',3'-Cyclic CMP transport in via proton symport, no gene assigned. NOTES: added after the Biolog update (PR #149); seed:rxn11401;2',3'-cyclic CMP_P Source
- H+ [cytoplasm] + 2',3'-cyclic CMP [cytoplasm] -> H+ [extracellular] + 2',3'-cyclic CMP [extracellular]. 2',3'-Cyclic CMP transport in via proton symport (reversible), no gene assigned. NOTES: added after the Biolog update (PR #149); seed:rxn11401;2',3'-cyclic CMP_P Source
- ATP + D-tagatose -> ADP + H+ + D-tagatofuranose 6-phosphate in the cytoplasm. ATP:D-tagatose 6-phosphotransferase (EC 2.7.1.101), no gene assigned. NOTES: added after the Biolog update (PR #149); seed:rxn02094;D-tagatose_C Source
- D-tagatose [extracellular] -> D-tagatose [cytoplasm]. D-tagatose uptake via diffusion, encoded by NCAS0H01880 or NCAS0E00160 or NCAS0I03210 or NCAS0F00120 or NCAS0H03600 or G0VJ21_NAUCC or NCAS0J00120 or NCAS0J00170 or NCAS0I03210 or NCAS0E03210 or NCAS0A08630 or NCAS0I03160 or NCAS0C02990 or NCAS0I03210. NOTES: added after the Biolog update (PR #149); bigg:TAGAT_Dt;D-tagatose_C Source
- D-tagatose [cytoplasm] -> D-tagatose [extracellular]. D-tagatose uptake via diffusion (reversible), encoded by NCAS0H01880 or NCAS0E00160 or NCAS0I03210 or NCAS0F00120 or NCAS0H03600 or G0VJ21_NAUCC or NCAS0J00120 or NCAS0J00170 or NCAS0I03210 or NCAS0E03210 or NCAS0A08630 or NCAS0I03160 or NCAS0C02990 or NCAS0I03210. NOTES: added after the Biolog update (PR #149); bigg:TAGAT_Dt;D-tagatose_C Source
- H+ [extracellular] + Ala-Gln [extracellular] -> H+ [cytoplasm] + Ala-Gln [cytoplasm]. Ala-Gln transport via proton symport, encoded by G0VHB5_NAUCC or G0V5Z0_NAUCC. NOTES: added after the Biolog update (PR #149); seed:rxn12568;Ala-Gln_N Source
- H+ [cytoplasm] + Ala-Gln [cytoplasm] -> H+ [vacuole] + Ala-Gln [vacuole]. Ala-Gln transport via proton symport, no gene assigned. NOTES: added after the Biolog update (PR #149); seed:rxn12568;Ala-Gln_N Source
- H2O + Ala-Gln -> L-glutamine + L-alanine in the vacuole. cytosol nonspecific dipeptidase (EC 3.4.13.18), no gene assigned. NOTES: added after the Biolog update (PR #149); rhea:37275;Ala-Gln_N Source
- H+ [vacuole] + Ala-Gln [vacuole] -> H+ [cytoplasm] + Ala-Gln [cytoplasm]. Ala-Gln transport via proton symport (reversible), no gene assigned. NOTES: added after the Biolog update (PR #149); seed:rxn12568;Ala-Gln_N Source
- H+ [cytoplasm] + Ala-Gln [cytoplasm] -> H+ [extracellular] + Ala-Gln [extracellular]. Ala-Gln transport via proton symport (reversible), encoded by G0VHB5_NAUCC or G0V5Z0_NAUCC. NOTES: added after the Biolog update (PR #149); seed:rxn12568;Ala-Gln_N Source
- H+ [cytoplasm] + Ala-Glu [cytoplasm] -> H+ [vacuole] + Ala-Glu [vacuole]. L-alanyl-L-glutamate transport in via proton symport, no gene assigned. NOTES: added after the Biolog update (PR #149); rhea:35131;Ala-Glu_N Source
- H2O + Ala-Glu -> L-glutamate + L-alanine in the vacuole. L-alanyl-gamma-L-glutamate peptidase (EC 3.4.13.18), no gene assigned. NOTES: added after the Biolog update (PR #149); rhea:29335;Ala-Glu_N Source
- H+ [vacuole] + Ala-Glu [vacuole] -> H+ [cytoplasm] + Ala-Glu [cytoplasm]. L-alanyl-L-glutamate transport in via proton symport (reversible), no gene assigned. NOTES: added after the Biolog update (PR #149); rhea:35131;Ala-Glu_N Source
- H+ [cytoplasm] + Ala-Glu [cytoplasm] -> H+ [extracellular] + Ala-Glu [extracellular]. L-alanyl-L-glutamate transport in via proton symport (reversible), encoded by G0VHB5_NAUCC or G0V5Z0_NAUCC. NOTES: added after the Biolog update (PR #149); rhea:35131;Ala-Glu_N Source
- H+ [extracellular] + Ala-Glu [extracellular] -> H+ [cytoplasm] + Ala-Glu [cytoplasm]. L-alanyl-L-glutamate transport in via proton symport, encoded by G0VHB5_NAUCC or G0V5Z0_NAUCC. NOTES: added after the Biolog update (PR #149); rhea:35131;Ala-Glu_N Source
- H+ [cytoplasm] + Ala-Thr [cytoplasm] -> H+ [vacuole] + Ala-Thr [vacuole]. Ala-Thr transport via proton symport, no gene assigned. NOTES: added after the Biolog update (PR #149); Ala-Thr_N Source
- H2O + Ala-Thr -> L-alanine + L-threonine in the vacuole. Cytosol non-specific dipeptidase (EC 3.4.13.18), no gene assigned. NOTES: added after the Biolog update (PR #149); rhea:37299;Ala-Thr_N Source
- H+ [vacuole] + Ala-Thr [vacuole] -> H+ [cytoplasm] + Ala-Thr [cytoplasm]. Ala-Thr transport via proton symport (reversible), no gene assigned. NOTES: added after the Biolog update (PR #149); Ala-Thr_N Source
- H+ [cytoplasm] + Ala-Thr [cytoplasm] -> H+ [extracellular] + Ala-Thr [extracellular]. Ala-Thr transport via proton symport (extracellular to cytosol) (reversible), encoded by G0VHB5_NAUCC or G0V5Z0_NAUCC. NOTES: added after the Biolog update (PR #149); Ala-Thr_N Source
- H+ [extracellular] + Ala-Thr [extracellular] -> H+ [cytoplasm] + Ala-Thr [cytoplasm]. Ala-Thr transport via proton symport (extracellular to cytosol), encoded by G0VHB5_NAUCC or G0V5Z0_NAUCC. NOTES: added after the Biolog update (PR #149); Ala-Thr_N Source
- H+ [extracellular] + Gly-Asn [extracellular] -> H+ [cytoplasm] + Gly-Asn [cytoplasm]. Gly-Asn transport via proton symport (extracellular to cytosol), encoded by G0VHB5_NAUCC or G0V5Z0_NAUCC. NOTES: added after the Biolog update (PR #149); Gly-Asn_N Source
- H+ [cytoplasm] + Gly-Asn [cytoplasm] -> H+ [vacuole] + Gly-Asn [vacuole]. Gly-Asn transport via proton symport, no gene assigned. NOTES: added after the Biolog update (PR #149); Gly-Asn_N Source
- H2O + Gly-Asn -> L-asparagine + L-glycine in the vacuole. Cytosol non-specific dipeptidase (EC 3.4.13.18), no gene assigned. NOTES: added after the Biolog update (PR #149); rhea:37307;Gly-Asn_N Source
- H+ [vacuole] + Gly-Asn [vacuole] -> H+ [cytoplasm] + Gly-Asn [cytoplasm]. Gly-Asn transport via proton symport (reversible), no gene assigned. NOTES: added after the Biolog update (PR #149); Gly-Asn_N Source
- H+ [cytoplasm] + Gly-Asn [cytoplasm] -> H+ [extracellular] + Gly-Asn [extracellular]. Gly-Asn transport via proton symport (extracellular to cytosol) (reversible), encoded by G0VHB5_NAUCC or G0V5Z0_NAUCC. NOTES: added after the Biolog update (PR #149); Gly-Asn_N Source
- glycerol 1-phosphate [extracellular] -> glycerol 1-phosphate [cytoplasm]. glycerol 1-phosphate transport, no gene assigned. NOTES: added after the Biolog update (PR #149); glycerol 1-phosphate_P Source
- H2O + glycerol 1-phosphate -> glycerol + phosphate in the cytoplasm. glycerol-1-phosphate phosphohydrolase, encoded by NCAS0A01290 or G0VFY4_NAUCC or G0V8W0_NAUCC. NOTES: added after the Biolog update (PR #149); glycerol 1-phosphate_P Source
- glycerol 1-phosphate [cytoplasm] -> glycerol 1-phosphate [extracellular]. glycerol 1-phosphate transport (reversible), no gene assigned. NOTES: added after the Biolog update (PR #149); glycerol 1-phosphate_P Source
- H+ [extracellular] + O-phosphonatooxy-D-serine(2-) [extracellular] -> H+ [cytoplasm] + O-phosphonatooxy-D-serine(2-) [cytoplasm]. D-O-Phosphoserine transport in/out via proton symport, no gene assigned. NOTES: added after the Biolog update (PR #149); seed:rxn05639;O-phosphonatooxy-D-serine(2-)_P Source
- H2O + O-phosphonatooxy-D-serine(2-) -> phosphate + D-Serine in the cytoplasm. D-O-Phosphoserine phosphohydrolase (EC 3.1.3.3), no gene assigned. NOTES: added after the Biolog update (PR #149); rhea:24873;O-phosphonatooxy-D-serine(2-)_P Source
- phosphate + D-Serine -> H2O + O-phosphonatooxy-D-serine(2-) in the cytoplasm. D-O-Phosphoserine phosphohydrolase (reversible) (EC 3.1.3.3), no gene assigned. NOTES: added after the Biolog update (PR #149); rhea:24873;O-phosphonatooxy-D-serine(2-)_P Source
- H+ [cytoplasm] + O-phosphonatooxy-D-serine(2-) [cytoplasm] -> H+ [extracellular] + O-phosphonatooxy-D-serine(2-) [extracellular]. D-O-Phosphoserine transport in/out via proton symport (reversible), no gene assigned. NOTES: added after the Biolog update (PR #149); seed:rxn05639;O-phosphonatooxy-D-serine(2-)_P Source
- H2O + L-cysteate -> ammonium + pyruvate + sulphite in the cytoplasm. L-cysteate bisulfite-lyase (deaminating) (EC 4.4.1.25), no gene assigned. NOTES: added after the Biolog update (PR #149); rhea:13441;L-cysteate_S Source
- H2O + 2',3'-cyclic GMP -> H+ + guanosine 2'-monophosphate in the cytoplasm. cyclic phosphodiesterase (EC 3.1.4.37), no gene assigned. NOTES: added after the Biolog update (PR #149); rhea:37211;guanosine 2'-monophosphate_P Source
- H2O + thymidine 3'-monophosphate -> phosphate + thymidine in the cytoplasm. deoxynucleotide 3'-phosphatase (EC 3.1.3.34), no gene assigned. NOTES: added after the Biolog update (PR #149); rhea:37247;thymidine 3'-monophosphate_P Source
- H2O + Ala-His -> L-histidine + L-alanine in the vacuole. Cytosol non-specific dipeptidase (EC 3.4.13.18), no gene assigned. NOTES: added after the Biolog update (PR #149); rhea:37283;Ala-His_N Source
- H2O + Gly-Gln -> L-glutamine + L-glycine in the vacuole. Cytosol non-specific dipeptidase (EC 3.4.13.18), no gene assigned. NOTES: added after the Biolog update (PR #149); rhea:37315;Gly-Gln_N Source
- H+ [extracellular] + L-cysteate [extracellular] -> H+ [cytoplasm] + L-cysteate [cytoplasm]. L-Cysteate transport via proton symport, no gene assigned. NOTES: added after the Biolog update (PR #149); seed:rxn12602;L-cysteate_S Source
- H+ [cytoplasm] + L-cysteate [cytoplasm] -> H+ [extracellular] + L-cysteate [extracellular]. L-Cysteate transport via proton symport (reversible), no gene assigned. NOTES: added after the Biolog update (PR #149); seed:rxn12602;L-cysteate_S Source
- H+ [extracellular] + 2-hydroxyethane-1-sulfonate [extracellular] -> H+ [cytoplasm] + 2-hydroxyethane-1-sulfonate [cytoplasm]. 2-Hydroxyethanesulfonate transport via proton symport, no gene assigned. NOTES: added after the Biolog update (PR #149); seed:rxn12535;2-hydroxyethane-1-sulfonate_S Source
- H+ [cytoplasm] + 2-hydroxyethane-1-sulfonate [cytoplasm] -> H+ [extracellular] + 2-hydroxyethane-1-sulfonate [extracellular]. 2-Hydroxyethanesulfonate transport via proton symport (reversible), no gene assigned. NOTES: added after the Biolog update (PR #149); seed:rxn12535;2-hydroxyethane-1-sulfonate_S Source
- H+ [extracellular] + Gly-Gln [extracellular] -> H+ [cytoplasm] + Gly-Gln [cytoplasm]. Gly-Gln transport via proton symport, encoded by G0VHB5_NAUCC or G0V5Z0_NAUCC. NOTES: added after the Biolog update (PR #149); seed:rxn12555;Gly-Gln_N Source
- H+ [cytoplasm] + Gly-Gln [cytoplasm] -> H+ [vacuole] + Gly-Gln [vacuole]. Gly-Gln transport via proton symport, no gene assigned. NOTES: added after the Biolog update (PR #149); seed:rxn12555;Gly-Gln_N Source
- H+ [vacuole] + Gly-Gln [vacuole] -> H+ [cytoplasm] + Gly-Gln [cytoplasm]. Gly-Gln transport via proton symport (reversible), no gene assigned. NOTES: added after the Biolog update (PR #149); seed:rxn12555;Gly-Gln_N Source
- H+ [cytoplasm] + Gly-Gln [cytoplasm] -> H+ [extracellular] + Gly-Gln [extracellular]. Gly-Gln transport via proton symport (reversible), encoded by G0VHB5_NAUCC or G0V5Z0_NAUCC. NOTES: added after the Biolog update (PR #149); seed:rxn12555;Gly-Gln_N Source
- H+ [extracellular] + O(4)-phospho-L-tyrosine [extracellular] -> H+ [cytoplasm] + O(4)-phospho-L-tyrosine [cytoplasm]. Phosphotyrosine transport via proton symport, no gene assigned. NOTES: added after the Biolog update (PR #149); seed:rxn12580;O(4)-phospho-L-tyrosine_P Source
- H+ [cytoplasm] + O(4)-phospho-L-tyrosine [cytoplasm] -> H+ [extracellular] + O(4)-phospho-L-tyrosine [extracellular]. Phosphotyrosine transport via proton symport (reversible), no gene assigned. NOTES: added after the Biolog update (PR #149); seed:rxn12580;O(4)-phospho-L-tyrosine_P Source
- H+ [extracellular] + Ala-His [extracellular] -> H+ [cytoplasm] + Ala-His [cytoplasm]. Ala-His transport via proton symport, encoded by G0VHB5_NAUCC or G0V5Z0_NAUCC. NOTES: added after the Biolog update (PR #149); seed:rxn12594;Ala-His_N Source
- H+ [cytoplasm] + Ala-His [cytoplasm] -> H+ [vacuole] + Ala-His [vacuole]. Ala-His transport via proton symport, no gene assigned. NOTES: added after the Biolog update (PR #149); seed:rxn12594;Ala-His_N Source
- H+ [vacuole] + Ala-His [vacuole] -> H+ [cytoplasm] + Ala-His [cytoplasm]. Ala-His transport via proton symport (reversible), no gene assigned. NOTES: added after the Biolog update (PR #149); seed:rxn12594;Ala-His_N Source
- H+ [cytoplasm] + Ala-His [cytoplasm] -> H+ [extracellular] + Ala-His [extracellular]. Ala-His transport via proton symport (reversible), encoded by G0VHB5_NAUCC or G0V5Z0_NAUCC. NOTES: added after the Biolog update (PR #149); seed:rxn12594;Ala-His_N Source
- thymidine 3'-monophosphate [extracellular] -> thymidine 3'-monophosphate [cytoplasm]. thymidine 3-monophosphate transport, no gene assigned. NOTES: added after the Biolog update (PR #149); thymidine 3'-monophosphate_P Source
- thymidine 3'-monophosphate [cytoplasm] -> thymidine 3'-monophosphate [extracellular]. thymidine 3-monophosphate transport (reversible), no gene assigned. NOTES: added after the Biolog update (PR #149); thymidine 3'-monophosphate_P Source
- thymidine 5'-monophosphate [extracellular] -> thymidine 5'-monophosphate [cytoplasm]. thymidine 5-monophosphate transport, no gene assigned. NOTES: added after the Biolog update (PR #149); thymidine 5'-monophosphate_P Source
- H2O + thymidine 5'-monophosphate -> phosphate + thymidine in the cytoplasm. nucleotide-specific phosphatase (thymidine 5'-monophosphate), no gene assigned. NOTES: added after the Biolog update (PR #149); thymidine 5'-monophosphate_P Source
- thymidine 5'-monophosphate [cytoplasm] -> thymidine 5'-monophosphate [extracellular]. thymidine 5-monophosphate transport (reversible), no gene assigned. NOTES: added after the Biolog update (PR #149); thymidine 5'-monophosphate_P Source
- H+ [extracellular] + Gly-Glu [extracellular] -> H+ [cytoplasm] + Gly-Glu [cytoplasm]. Gly-Glu transport via proton symport (extracellular to cytosol), encoded by G0VHB5_NAUCC or G0V5Z0_NAUCC. NOTES: added after the Biolog update (PR #149); Gly-Glu_N Source
- H+ [cytoplasm] + Gly-Glu [cytoplasm] -> H+ [vacuole] + Gly-Glu [vacuole]. Gly-Glu transport via proton symport (cytosol to vacuole), no gene assigned. NOTES: added after the Biolog update (PR #149); Gly-Glu_N Source
- H2O + Gly-Glu -> L-glutamate + L-glycine in the vacuole. cytosol nonspecific dipeptidase (EC 3.4.13.18), no gene assigned. NOTES: added after the Biolog update (PR #149); rhea:36463;Gly-Glu_N Source
- H+ [vacuole] + Gly-Glu [vacuole] -> H+ [cytoplasm] + Gly-Glu [cytoplasm]. Gly-Glu transport via proton symport (cytosol to vacuole) (reversible), no gene assigned. NOTES: added after the Biolog update (PR #149); Gly-Glu_N Source
- H+ [cytoplasm] + Gly-Glu [cytoplasm] -> H+ [extracellular] + Gly-Glu [extracellular]. Gly-Glu transport via proton symport (extracellular to cytosol) (reversible), encoded by G0VHB5_NAUCC or G0V5Z0_NAUCC. NOTES: added after the Biolog update (PR #149); Gly-Glu_N Source
- 2',3'-cyclic GMP [extracellular] -> 2',3'-cyclic GMP [cytoplasm]. 23cGMP transport via diffusion (extracellular to periplasm), no gene assigned. NOTES: added after the Biolog update (PR #149); seed:rxn07927;2',3'-cyclic GMP_P Source
- 2',3'-cyclic GMP [cytoplasm] -> 2',3'-cyclic GMP [extracellular]. 23cGMP transport via diffusion (extracellular to periplasm) (reversible), no gene assigned. NOTES: added after the Biolog update (PR #149); seed:rxn07927;2',3'-cyclic GMP_P Source
- H+ [extracellular] + 2-phospho-D-glyceric acid [extracellular] -> 2-phospho-D-glyceric acid [cytoplasm] + H+ [cytoplasm]. D-Glycerate 2-phosphate transport in/out via proton symport, no gene assigned. NOTES: added after the Biolog update (PR #149); seed:rxn05474;2-phospho-D-glyceric acid_P Source
- 2-phospho-D-glyceric acid [cytoplasm] + H+ [cytoplasm] -> H+ [extracellular] + 2-phospho-D-glyceric acid [extracellular]. D-Glycerate 2-phosphate transport in/out via proton symport (reversible), no gene assigned. NOTES: added after the Biolog update (PR #149); seed:rxn05474;2-phospho-D-glyceric acid_P Source
- H+ [extracellular] + 3-phosphonato-D-glycerate(3-) [extracellular] -> 3-phosphonato-D-glycerate(3-) [cytoplasm] + H+ [cytoplasm]. 3-Phospho-D-glycerate transport in/out via proton symport, no gene assigned. NOTES: added after the Biolog update (PR #149); seed:rxn05479;3-phosphonato-D-glycerate(3-)_P Source
- 3-phosphonato-D-glycerate(3-) [cytoplasm] + H+ [cytoplasm] -> H+ [extracellular] + 3-phosphonato-D-glycerate(3-) [extracellular]. 3-Phospho-D-glycerate transport in/out via proton symport (reversible), no gene assigned. NOTES: added after the Biolog update (PR #149); seed:rxn05479;3-phosphonato-D-glycerate(3-)_P Source
- D-glucose 1-phosphate [extracellular] -> D-glucose 1-phosphate [cytoplasm]. D-glucose 1-phosphate transport via diffusion, no gene assigned. NOTES: added after the Biolog update (PR #149); seed:rxn08545;D-glucose 1-phosphate_P Source
- D-glucose 1-phosphate [cytoplasm] -> D-glucose 1-phosphate [extracellular]. D-glucose 1-phosphate transport via diffusion (reversible), no gene assigned. NOTES: added after the Biolog update (PR #149); seed:rxn08545;D-glucose 1-phosphate_P Source
- carbamoyl phosphate [extracellular] -> carbamoyl phosphate [cytoplasm]. carbamoyl phosphate nuclear transport via diffusion, no gene assigned. NOTES: added after the Biolog update (PR #149); seed:rxn09823;carbamoyl phosphate_P Source
- carbamoyl phosphate [cytoplasm] -> carbamoyl phosphate [extracellular]. carbamoyl phosphate nuclear transport via diffusion (reversible), no gene assigned. NOTES: added after the Biolog update (PR #149); seed:rxn09823;carbamoyl phosphate_P Source
- H+ [extracellular] + 3-phospho-serine [extracellular] -> 3-phospho-serine [cytoplasm] + H+ [cytoplasm]. O-Phospho-L-serine transport in via proton symport, no gene assigned. NOTES: added after the Biolog update (PR #149); seed:rxn05640;3-phospho-serine_P Source
- 3-phospho-serine [cytoplasm] + H+ [cytoplasm] -> H+ [extracellular] + 3-phospho-serine [extracellular]. O-Phospho-L-serine transport in via proton symport (reversible), no gene assigned. NOTES: added after the Biolog update (PR #149); seed:rxn05640;3-phospho-serine_P Source
- H+ [extracellular] + phosphoenolpyruvate [extracellular] -> H+ [cytoplasm] + phosphoenolpyruvate [cytoplasm]. Phosphoenolpyruvate transport in via proton symport, no gene assigned. NOTES: added after the Biolog update (PR #149); seed:rxn05630;phosphoenolpyruvate_P Source
- H+ [cytoplasm] + phosphoenolpyruvate [cytoplasm] -> H+ [extracellular] + phosphoenolpyruvate [extracellular]. Phosphoenolpyruvate transport in via proton symport (reversible), no gene assigned. NOTES: added after the Biolog update (PR #149); seed:rxn05630;phosphoenolpyruvate_P Source
- H+ [extracellular] + D-mannose 1-phosphate [extracellular] -> D-mannose 1-phosphate [cytoplasm] + H+ [cytoplasm]. MAN1P transport in/out via proton symport, no gene assigned. NOTES: added after the Biolog update (PR #149); seed:rxn05609;D-mannose 1-phosphate_P Source
- D-mannose 1-phosphate [cytoplasm] + H+ [cytoplasm] -> H+ [extracellular] + D-mannose 1-phosphate [extracellular]. MAN1P transport in/out via proton symport (reversible), no gene assigned. NOTES: added after the Biolog update (PR #149); seed:rxn05609;D-mannose 1-phosphate_P Source
- choline phosphate [extracellular] -> choline phosphate [cytoplasm]. Choline phosphate intracellular transport, no gene assigned. NOTES: added after the Biolog update (PR #149); bigg:CHOLPtg;choline phosphate_P Source
- choline phosphate [cytoplasm] -> choline phosphate [extracellular]. Choline phosphate intracellular transport (reversible), no gene assigned. NOTES: added after the Biolog update (PR #149); bigg:CHOLPtg;choline phosphate_P Source
- 2',3'-cyclic AMP [extracellular] -> 2',3'-cyclic AMP [cytoplasm]. 23cAMP transport via diffusion (extracellular to periplasm), no gene assigned. NOTES: added after the Biolog update (PR #149); seed:rxn07925;2',3'-cyclic AMP_P Source
- 2',3'-cyclic AMP [cytoplasm] -> 2',3'-cyclic AMP [extracellular]. 23cAMP transport via diffusion (extracellular to periplasm) (reversible), no gene assigned. NOTES: added after the Biolog update (PR #149); seed:rxn07925;2',3'-cyclic AMP_P Source
- D-Glucosamine [extracellular] -> D-Glucosamine [cytoplasm]. D-glucosamine transport via diffusion (extracellular to periplasm), no gene assigned. NOTES: added after the Biolog update (PR #149); seed:rxn08593;D-Glucosamine_C Source
- D-Glucosamine [cytoplasm] -> D-Glucosamine [extracellular]. D-glucosamine transport via diffusion (extracellular to periplasm) (reversible), no gene assigned. NOTES: added after the Biolog update (PR #149); seed:rxn08593;D-Glucosamine_C Source
- 2-deoxy-D-ribose [extracellular] -> 2-deoxy-D-ribose [cytoplasm]. 2-deoxy-D-ribose transport, encoded by NCAS0H01880 or NCAS0E00160 or NCAS0I03210 or NCAS0F00120 or NCAS0H03600 or G0VJ21_NAUCC or NCAS0J00120 or NCAS0J00170 or NCAS0I03210 or NCAS0E03210 or NCAS0A08630 or NCAS0I03160 or NCAS0C02990 or NCAS0I03210. NOTES: added after the Biolog update (PR #149); 2-deoxy-D-ribose_C Source
- 2-deoxy-D-ribose [cytoplasm] -> 2-deoxy-D-ribose [extracellular]. 2-deoxy-D-ribose transport (reversible), encoded by NCAS0H01880 or NCAS0E00160 or NCAS0I03210 or NCAS0F00120 or NCAS0H03600 or G0VJ21_NAUCC or NCAS0J00120 or NCAS0J00170 or NCAS0I03210 or NCAS0E03210 or NCAS0A08630 or NCAS0I03160 or NCAS0C02990 or NCAS0I03210. NOTES: added after the Biolog update (PR #149); 2-deoxy-D-ribose_C Source
- H+ [extracellular] + L-citrulline [extracellular] -> H+ [cytoplasm] + L-citrulline [cytoplasm]. L-Citrulline transport in via proton symport, encoded by G0V721_NAUCC or G0V7K2_NAUCC or G0VJY7_NAUCC or G0V566_NAUCC or G0VAE4_NAUCC or NCAS0B08580 or G0V828_NAUCC. NOTES: added after the Biolog update (PR #149); seed:rxn05674;L-citrulline_N Source
- H+ [cytoplasm] + L-citrulline [cytoplasm] -> H+ [extracellular] + L-citrulline [extracellular]. L-Citrulline transport in via proton symport (reversible), encoded by G0V721_NAUCC or G0V7K2_NAUCC or G0VJY7_NAUCC or G0V566_NAUCC or G0VAE4_NAUCC or NCAS0B08580 or G0V828_NAUCC. NOTES: added after the Biolog update (PR #149); seed:rxn05674;L-citrulline_N Source
- glycerone [extracellular] -> glycerone [cytoplasm]. Dihydroxyacetone transport via facilitated diffusion, no gene assigned. NOTES: added after the Biolog update (PR #149); seed:rxn05532;glycerone_C Source
- glycerone [cytoplasm] -> glycerone [extracellular]. Dihydroxyacetone transport via facilitated diffusion (reversible), no gene assigned. NOTES: added after the Biolog update (PR #149); seed:rxn05532;glycerone_C Source
- N-acetyl-L-glutamate [extracellular] -> N-acetyl-L-glutamate [cytoplasm]. N-acetyl-L-glutamate transport, no gene assigned. NOTES: added after the Biolog update (PR #149); N-acetyl-L-glutamate_N Source
- N-acetyl-L-glutamate [cytoplasm] -> N-acetyl-L-glutamate [mitochondrion]. N-acetyl-L-glutamate transport, no gene assigned. NOTES: added after the Biolog update (PR #149); N-acetyl-L-glutamate_N Source
- N-acetyl-L-glutamate [mitochondrion] -> N-acetyl-L-glutamate [cytoplasm]. N-acetyl-L-glutamate transport (reversible), no gene assigned. NOTES: added after the Biolog update (PR #149); N-acetyl-L-glutamate_N Source
- N-acetyl-L-glutamate [cytoplasm] -> N-acetyl-L-glutamate [extracellular]. N-acetyl-L-glutamate transport (reversible), no gene assigned. NOTES: added after the Biolog update (PR #149); N-acetyl-L-glutamate_N Source
- H+ [extracellular] + lipoamide [extracellular] -> H+ [cytoplasm] + lipoamide [cytoplasm]. Lipoamide transport via proton symport, no gene assigned. NOTES: added after the Biolog update (PR #149); seed:rxn12577;lipoamide_S Source
- H+ [cytoplasm] + lipoamide [cytoplasm] -> H+ [extracellular] + lipoamide [extracellular]. Lipoamide transport via proton symport (reversible), no gene assigned. NOTES: added after the Biolog update (PR #149); seed:rxn12577;lipoamide_S Source
- L-Methionine S-oxide [extracellular] -> L-Methionine S-oxide [cytoplasm]. L-methionine S-oxide transport via diffusion (extracellular), no gene assigned. NOTES: added after the Biolog update (PR #149); seed:rxn08915;L-Methionine S-oxide_S Source
- L-Methionine S-oxide [cytoplasm] -> L-Methionine S-oxide [extracellular]. L-methionine S-oxide transport via diffusion (extracellular) (reversible), no gene assigned. NOTES: added after the Biolog update (PR #149); seed:rxn08915;L-Methionine S-oxide_S Source
- acetoacetate [extracellular] -> acetoacetate [cytoplasm]. Acetoacetate transport via diffusion, encoded by NCAS0C03600 or G0VIF1_NAUCC or NCAS0B06480. NOTES: added after the Biolog update (PR #149); rhea:29751;acetoacetate_C Source
- acetoacetate [cytoplasm] -> acetoacetate [extracellular]. Acetoacetate transport via diffusion (reversible), encoded by NCAS0C03600 or G0VIF1_NAUCC or NCAS0B06480. NOTES: added after the Biolog update (PR #149); rhea:29751;acetoacetate_C Source
- H2O + trans-2,cis-9-octadecadienoyl-CoA -> CoA + H+ + (9Z,12Z)-octadecadienoate in the cytoplasm. palmitoyl-CoA hydrolase (EC 3.1.2.-, 3.1.2.2), no gene assigned. NOTES: metabolites observed in metabolomics data (PR #156)
- ATP + CoA + (9Z,12Z)-octadecadienoate -> AMP + diphosphate + trans-2,cis-9-octadecadienoyl-CoA in the cytoplasm. long-chain-fatty-acid---CoA ligase (EC 6.2.1.3), no gene assigned. NOTES: metabolites observed in metabolomics data (PR #156)
- H+ [extracellular] + Ca(2+) [extracellular] -> H+ [cytoplasm] + Ca(2+) [cytoplasm]. Ca(2+) transport, encoded by G0VD89_NAUCC. NOTES:added for BiomassUpdate (PR #174)
- H+ [cytoplasm] + Ca(2+) [cytoplasm] -> H+ [extracellular] + Ca(2+) [extracellular]. Ca(2+) transport (reversible), encoded by G0VD89_NAUCC. NOTES:added for BiomassUpdate (PR #174)
- H+ [extracellular] + Cu2(+) [extracellular] -> H+ [cytoplasm] + Cu2(+) [cytoplasm]. Cu2(+) transport, encoded by G0VD89_NAUCC. NOTES:added for BiomassUpdate (PR #174)
- H+ [cytoplasm] + Cu2(+) [cytoplasm] -> H+ [extracellular] + Cu2(+) [extracellular]. Cu2(+) transport (reversible), encoded by G0VD89_NAUCC. NOTES:added for BiomassUpdate (PR #174)
- 3-(4-hydroxyphenyl)pyruvate [cytoplasm] + H+ [cytoplasm] -> 3-(4-hydroxyphenyl)pyruvate [peroxisome] + H+ [peroxisome]. 3-(4-hydroxyphenyl)pyruvate transport, no gene assigned. NOTES: added after Gapfilling (PR #185); MNXR94845
- 3-(4-hydroxyphenyl)pyruvate [peroxisome] + H+ [peroxisome] -> 3-(4-hydroxyphenyl)pyruvate [cytoplasm] + H+ [cytoplasm]. 3-(4-hydroxyphenyl)pyruvate transport (reversible), no gene assigned. NOTES: added after Gapfilling (PR #185); MNXR94845
- UDP-N-acetyl-alpha-D-glucosamine [cytoplasm] -> UDP-N-acetyl-alpha-D-glucosamine [Golgi]. UDP-N-acetyl-alpha-D-glucosamine transport, no gene assigned. NOTES: added after Gapfilling (PR #185); MNXR105021
- UDP-N-acetyl-alpha-D-glucosamine [Golgi] -> UDP-N-acetyl-alpha-D-glucosamine [cytoplasm]. UDP-N-acetyl-alpha-D-glucosamine transport (reversible), no gene assigned. NOTES: added after Gapfilling (PR #185); MNXR105021
- H+ + NADH + phylloquinone -> NAD + phylloquinol in the cytoplasm. DH:phylloquinone oxidoreductase (EC 1.14.14.1), encoded by NCAS0J01620 or NCAS0H02020.
- NAD + phylloquinol -> H+ + NADH + phylloquinone in the cytoplasm. DH:phylloquinone oxidoreductase (reversible) (EC 1.14.14.1), encoded by NCAS0J01620 or NCAS0H02020.
- H+ [cytoplasm] + erythritol [cytoplasm] -> H+ [extracellular] + erythritol [extracellular]. TRANS-RXNAVI-26524.ce.brachyexp.ERYTHRITOL_ERYTHRITOL, no gene assigned. NOTES: added after Gapfilling;
- H+ [extracellular] + erythritol [extracellular] -> H+ [cytoplasm] + erythritol [cytoplasm]. TRANS-RXNAVI-26524.ce.brachyexp.ERYTHRITOL_ERYTHRITOL (reversible), no gene assigned. NOTES: added after Gapfilling;
- H+ [cytoplasm] + propane-1,2-diol [cytoplasm] -> H+ [extracellular] + propane-1,2-diol [extracellular]. Propane-1,2-diol transport via proton symport, no gene assigned. NOTES: added after Gapfilling;
- H+ [extracellular] + propane-1,2-diol [extracellular] -> H+ [cytoplasm] + propane-1,2-diol [cytoplasm]. Propane-1,2-diol transport via proton symport (reversible), no gene assigned. NOTES: added after Gapfilling;
- beta-cellobiose [cytoplasm] -> beta-cellobiose [extracellular]. MNXR96760, no gene assigned. NOTES: added after Gapfilling;
- beta-cellobiose [extracellular] -> beta-cellobiose [cytoplasm]. MNXR96760 (reversible), no gene assigned. NOTES: added after Gapfilling;
- H+ [cytoplasm] + lactose [cytoplasm] -> H+ [extracellular] + lactose [extracellular]. TRANS-RXN-24.cp, no gene assigned. NOTES: added after Gapfilling;
- H+ [extracellular] + lactose [extracellular] -> H+ [cytoplasm] + lactose [cytoplasm]. TRANS-RXN-24.cp (reversible), no gene assigned. NOTES: added after Gapfilling;
- H+ + NADPH + 2-dehydro-D-gluconate -> NADP(+) + D-gluconate in the cytoplasm. D-gluconate:NADP+ 2-oxidoreductase (EC 1.1.1.215), no gene assigned. NOTES: added after Gapfilling;
- H+ [cytoplasm] + 2-dehydro-D-gluconate [cytoplasm] -> H+ [extracellular] + 2-dehydro-D-gluconate [extracellular]. 2-ketogluconate transporter, no gene assigned. NOTES: added after Gapfilling;
- H+ [extracellular] + 2-dehydro-D-gluconate [extracellular] -> H+ [cytoplasm] + 2-dehydro-D-gluconate [cytoplasm]. 2-ketogluconate transporter (reversible), no gene assigned. NOTES: added after Gapfilling;
- NAD + galactitol -> H+ + NADH + L-xylo-3-hexulose in the cytoplasm. MNXR117337 (EC 1.1.1.12), encoded by G0VKH6_NAUCC. NOTES: added after Gapfilling;
- H+ + NADH + L-xylo-3-hexulose -> NAD + galactitol in the cytoplasm. MNXR117337 (reversible) (EC 1.1.1.12), encoded by G0VKH6_NAUCC. NOTES: added after Gapfilling;